Target: MCM7
Organism: Homo sapiens
Evidence: text mining, prediction, high-throughput screens or automatic expansion of pathway diagrams; not curated as such by hand
Identifier: P33993
Protein name: DNA replication licensing factor MCM7

Text-mined or predicted regulation:
- EGFR (Epidermal growth factor receptor) acts on MCM7 [REACH; PMID 23764002, 30062004]
- EGF (Pro-epidermal growth factor) acts on MCM7 [REACH; PMID 23764002]
- SRC (Proto-oncogene tyrosine-protein kinase Src) acts on MCM7 [REACH; PMID 23764002]
- AR (Androgen receptor) represses transcription of MCM7 [GEREDB; PMID 18988800]
- SMARCA1 (SWI/SNF-related matrix-associated actin-dependent regulator of chromatin subfamily A member 1) induces transcription of MCM7 [ExTRI; PMID 11756540]
- Transcription factors without a cited paper, each regulates transcription of MCM7: BCL3, SIN3A [ENCODE-proximal]; CEBPZ, CXXC4, ELK1, ELK4, ETV1, FOXJ2, NFYA, NFYB, RARA, SOX9, SP2, SP4, TGIF2, ZBTB11 [ReMap, DoRothEA confidence D]; EGR1, ETS1, FOS, FOXP1, HNF4A, MITF, TFAP2C [PAZAR, DoRothEA confidence D]; FOXA1 [ENCODE-proximal, PAZAR, DoRothEA confidence D]; KMT2B [ARACNe-GTEx, ReMap, DoRothEA confidence C]; MYB [RegNetwork, TRED, DoRothEA confidence D]; RFX5, ZFX [JASPAR, ReMap, DoRothEA confidence C]
- Phosphorylation at Ser113 by ARAF [PhosphoNetworks]
- Phosphorylation at Ser121 by CDK4 [PhosphoNetworks]
- Phosphorylation at Ser365 by CDK4 [PhosphoNetworks]
- Phosphorylation at Tyr600 by EGFR [REACH; PMID 23764002, 30062004]; EGF [REACH; PMID 23764002]; SRC [REACH; PMID 23764002]